L-alanine degradation via dehydrogenase pathway in Vagococcus hydrophili

Class: Amino-acid degradation. Proteins placed by automatic annotation (unreviewed entries).

Sub-pathway: NH(3) and pyruvate from L-alanine
Step 1 of 1: alanine dehydrogenase (EC 1.4.1.1). Genes: ald (G7082_11055, A0A6G8AVI8)
  L-alanine + NAD(+) + H2O = pyruvate + NH4(+) + NADH + H(+) [RHEA:18405]
